Biotin biosynthesis in Desulfurobacterium thermolithotrophum DSM 11699

Class: Cofactor biosynthesis. Proteins placed by automatic annotation (unreviewed entries).

Sub-pathway: 7,8-diaminononanoate from 8-amino-7-oxononanoate (SAM route)
Step 1 of 1: adenosylmethionine--8-amino-7-oxononanoate transaminase (EC 2.6.1.62). Genes: bioA (Dester_0971, F0S438)
  (8S)-8-amino-7-oxononanoate + S-adenosyl-L-methionine = S-adenosyl-4-methylsulfanyl-2-oxobutanoate + (7R,8S)-7,8-diammoniononanoate [RHEA:16861]

Sub-pathway: biotin from 7,8-diaminononanoate
Step 1 of 2: dethiobiotin synthase (EC 6.3.3.3). Genes: bioD (Dester_1299, F0S156)
  (7R,8S)-7,8-diammoniononanoate + CO2 + ATP = (4R,5S)-dethiobiotin + ADP + phosphate + 3 H(+) [RHEA:15805]
  (7R,8S)-8-amino-7-(carboxyamino)nonanoate + ATP = (4R,5S)-dethiobiotin + ADP + phosphate + H(+) [RHEA:63684]
Step 2 of 2: biotin synthase (EC 2.8.1.6). Genes: bioB (Dester_1067, F0S023), Dester_1506 (F0S2B8)
  (4R,5S)-dethiobiotin + (sulfur carrier)-SH + 2 reduced [2Fe-2S]-[ferredoxin] + 2 S-adenosyl-L-methionine = (sulfur carrier)-H + biotin + 2 5'-deoxyadenosine + 2 L-methionine + 2 oxidized [2Fe-2S]-[ferredoxin] [RHEA:22060]
